Glycolysis / Gluconeogenesis in Oreochromis niloticus
Subsystem of 8128 (GEMsforTrophicLevels), a genome-scale metabolic model of Oreochromis niloticus. It holds 39 reactions and 81 genes.

- ethanol + NAD+ => acetaldehyde + H+ + NADH in the cytosol. HMR_3905 (EC 1.1.1.1, 1.1.1.71), encoded by adhfe1 or LOC100706008 or LOC100695385 or ENSONIG00000019487. PMID 10868354, 12491384, 12818203, 14674758, 15289102, 15299346, 15327949, 15682493, 15713978.
- acetaldehyde + H2O + NADP+ => acetate + 2 H+ + NADPH in the cytosol. HMR_4283 (EC 1.2.1.5), encoded by aldh3b1 or aldh3a2b or LOC100693723 or aldh3b4 or aldh9a1b. PMID 16411662, 2060039, 7779080, 8155713, 8605195, 9228057.
- acetate + ATP + CoA => acetyl-CoA + AMP + PPi in the cytosol. HMR_4097 (EC 6.2.1.1), encoded by acss2. PMID 10843999, 11150295, 2884217, 4737256, 5995.
- acetate + ATP + H+ => acetyl adenylate + PPi in the cytosol. HMR_4133 (EC 6.2.1.1), encoded by acss2. PMID 10843999, 14086739, 238571, 2901103.
- acetyl adenylate + CoA => acetyl-CoA + AMP + H+ in the cytosol. HMR_4108 (EC 6.2.1.1), encoded by acss2. PMID 10843999, 14086739, 238571, 2901103.
- ethanol + NADP+ => acetaldehyde + H+ + NADPH in the cytosol. HMR_3907 (EC 1.1.1.2), encoded by akr1a1b.
- CoA + NAD+ + pyruvate => acetyl-CoA + CO2 + NADH in the mitochondria. HMR_4137 (EC 1.2.4.1, 2.3.1.12, 1.8.1.4, 1.2.1.51), encoded by (pdha1a or LOC100691217 or LOC100705761 or LOC100709515) and pdhb and dlat and dld and pdhx. PMID 11079566, 2643922, 8548923, 2249846.
- H+ + NADH + pyruvate <=> L-lactate + NAD+ in the peroxisome. HMR_4281 (EC 1.1.1.27), encoded by ldhbb or uevld or ldha or ldhba. PMID 12042361, 17045662, 7449128, 9927705.
- acetaldehyde + H2O + NAD+ => acetate + 2 H+ + NADH in the mitochondria. HMR_8357 (EC 1.2.1.3), encoded by LOC100707184 or aldh3a2b or LOC100693723 or LOC102078289 or aldh9a1b or ENSONIG00000019226 or aldh7a1.
- acetate + ATP + CoA => acetyl-CoA + AMP + PPi in the mitochondria. HMR_4099 (EC 6.2.1.1), encoded by acss3 or acss1. PMID 10843999, 11150295, 2884217, 4737256, 5995.
- H2O + methylglyoxal + NADP+ => 2 H+ + NADPH + pyruvate in the cytosol. HMR_4360 (EC 1.2.1.49), encoded by LOC100695385. PMID 20958, 4383524, 4391087, 6014, 7107625, 7107626, 7144586, 7763257, 7993370.
- H+ + NADH + pyruvate <=> L-lactate + NAD+ in the cytosol. HMR_4388 (EC 1.1.1.27), encoded by ldhbb or uevld or ldha or ldhba. PMID 12042361, 17045662, 7449128, 9927705.
- 2-phospho-D-glycerate <=> H2O + PEP in the cytosol. HMR_4363 (EC 4.2.1.11), encoded by eno1a or LOC100696295 or eno3 or LOC100690209 or eno1b. PMID 3536714, 7357031.
- ADP + H+ + PEP => ATP + pyruvate in the cytosol. HMR_4358 (EC 2.7.1.40), encoded by kcnh6a or pkma or pklr or tmem54b or pkmb or kcnh3 or LOC100706322 or tmem54a. PMID 1009117, 7154942.
- 2-phospho-D-glycerate <=> 3-phospho-D-glycerate in the cytosol. HMR_4365 (EC 5.4.2.11), encoded by pgam2 or LOC100692737 or pgam1b or bpgm. PMID 2840859, 6322090, 9688259.
- 1,3-bisphospho-D-glycerate + ADP <=> 3-phospho-D-glycerate + ATP in the cytosol. HMR_4368 (EC 2.7.2.3), encoded by pgk1. PMID 367367, 4203909.
- 1,3-bisphospho-D-glycerate + H2O => 3-phospho-D-glycerate + H+ + Pi in the cytosol. HMR_4370 (EC 3.6.1.7), encoded by acyp1 or LOC100710803.
- 1,3-bisphospho-D-glycerate => 2,3-bisphospho-D-glycerate + H+ in the cytosol. HMR_4371 (EC 5.4.2.1, 5.4.2.4), encoded by pgam2 or LOC100692737 or pgam1b or bpgm.
- 2,3-bisphospho-D-glycerate + H2O => 3-phospho-D-glycerate + Pi in the cytosol. HMR_4372 (EC 3.1.3.13), encoded by bpgm.
- 1,3-bisphospho-D-glycerate + H+ + NADH <=> GAP + NAD+ + Pi in the cytosol. HMR_4373 (EC 1.2.1.12), encoded by LOC100696823 or gapdh or gapdhs. PMID 12027953, 14993695, 3370218, 7144574.
- DHAP + GAP <=> fructose-1,6-bisphosphate in the cytosol. HMR_4375 (EC 4.1.2.13), encoded by aldocb or aldoca or aldoab or aldob. PMID 10641038, 10797566, 12417303, 12676688, 1392515, 2752067.
- DHAP <=> GAP in the cytosol. HMR_4391 (EC 5.3.1.1), encoded by ENSONIG00000012975 or tpi1a. PMID 1168838, 15262334, 15522269, 1959537, 2339591.
- glucose-1-phosphate <=> glucose-6-phosphate in the cytosol. HMR_4396 (EC 5.4.2.2, 5.4.2.5, 5.4.2.6, 5.2.2.2), encoded by pgm2 or pgm5 or LOC100690054. PMID 600270.
- fructose-6-phosphate <=> glucose-6-phosphate in the cytosol. HMR_4381 (EC 5.3.1.9), encoded by gpib or gpia. PMID 2272676, 2843500.
- beta-D-glucose-6-phosphate <=> glucose-6-phosphate in the cytosol. Alpha-D-Glucose 6-Phosphate Ketol-Isomerase (EC 5.3.1.9), encoded by gpib or gpia.
- H+ + lipoamide + pyruvate => CO2 + S-acetyldihydrolipoamide in the mitochondria. HMR_6410 (EC 1.2.4.1), encoded by (pdha1a or LOC100691217 or LOC100705761 or LOC100709515) and pdhb. PMID 18032470, 2323578, 2748588.
- CoA + S-acetyldihydrolipoamide => acetyl-CoA + dihydrolipoamide in the mitochondria. HMR_6412 (EC 2.3.1.12), encoded by (pdha1a or LOC100691217 or LOC100705761 or LOC100709515) and pdhb and dlat and dld. PMID 12108679, 14741190.
- beta-D-glucose <=> glucose in the cytosol. HMR_7745 (EC 5.1.3.3), encoded by galm.
- ATP + glucose => ADP + glucose-6-phosphate + H+ in the cytosol. HMR_4394 (EC 2.7.1.1, 2.7.1.2, 2.7.1.147), encoded by hki or gck or hk2 or LOC100693640 or adpgk. PMID 16906315, 7061426, 7150652, 8717435.
- ATP + beta-D-glucose => ADP + beta-D-glucose-6-phosphate + H+ in the cytosol. HMR_7746 (EC 2.7.1.1, 2.7.1.2), encoded by hki or gck or hk2 or LOC100693640.
- beta-D-glucose-6-phosphate <=> fructose-6-phosphate in the cytosol. Beta-D-Glucose 6-Phosphate Ketol-Isomerase (EC 5.3.1.9), encoded by gpib or gpia.
- ATP + fructose-6-phosphate => ADP + fructose-1,6-bisphosphate + H+ in the cytosol. HMR_4379 (EC 2.7.1.11), encoded by pfkpa or pfkla or pfkma or pfkpb or pfkmb. PMID 12049998, 5667967.
- fructose-6-phosphate + UTP => fructose-1,6-bisphosphate + H+ + UDP in the cytosol. HMR_4301 (EC 2.7.1.11), encoded by pfkpa or pfkla or pfkma or pfkpb or pfkmb or cfap410. PMID 11945275, 4276999.
- ADP + beta-D-glucose => AMP + beta-D-glucose-6-phosphate + H+ in the cytosol. HMR_7747 (EC 2.7.1.147), encoded by adpgk.
- ethanol + H2O2 => acetaldehyde + 2 H2O in the peroxisome. HMR_8360 (EC 1.11.1.6), encoded by ENSONIG00000012865.
- FAD [mitochondria] + sn-glycerol-3-phosphate [cytosol] => DHAP [cytosol] + FADH2 [mitochondria]. Glycerol-3-Phosphate Dehydrogenase (FAD), Mitochondrial (EC 1.1.99.5), encoded by gpd2 or ENSONIG00000039674. PMID 11385633, 8549872.
- DHAP + erythrose-4-phosphate => sedoheptulose-1,7-bisphosphate in the cytosol. HMR_4355 (EC 4.1.2.13), encoded by aldocb or aldoca or aldoab or aldob. PMID 10214945, 2198022, 4052378, 4084320, 6952783.
- glucose-6-phosphate + H2O => glucose + Pi in the endoplasmic reticulum. HMR_4521 (EC 3.1.3.9), encoded by LOC100699749 or g6pc1a.2 or g6pc3. PMID 12101013, 12485600, 1662952, 6291517, 6321405, 6935637.
- carbamoyl-phosphate + glucose => CO2 + glucose-6-phosphate + NH3 in the endoplasmic reticulum. HMR_8652 (EC 3.1.3.9), encoded by LOC100699749 or g6pc1a.2 or g6pc3.

Genes: adhfe1, LOC100706008, LOC100695385, ENSONIG00000019487, akr1a1b, acss2, acss3, acss1, pdha1a, LOC100691217, LOC100705761, LOC100709515, pdhb, dlat, dld, pdhx, ldhbb, uevld, ldha, ldhba, aldh3b1, aldh3a2b, LOC100693723, aldh3b4, aldh9a1b, LOC100707184, LOC102078289, ENSONIG00000019226, aldh7a1, pfkpa, pfkla, pfkma, pfkpb, pfkmb, cfap410, aldocb, aldoca, aldoab, aldob, kcnh6a, pkma, pklr, tmem54b, pkmb, kcnh3, LOC100706322, tmem54a, eno1a, LOC100696295, eno3, LOC100690209, eno1b, pgam2, LOC100692737, pgam1b, bpgm, pgk1, acyp1, LOC100710803, LOC100696823, gapdh, gapdhs, gpib, gpia, ENSONIG00000012975, tpi1a, hki, gck, hk2, LOC100693640, adpgk, pgm2, pgm5, LOC100690054, LOC100699749, g6pc1a.2, g6pc3, galm, ENSONIG00000012865, gpd2, ENSONIG00000039674